Organism: Marchantia polymorpha
Source: MapMan bin assignment (PLAZA 5.0)

Genes assigned to this bin (3):
- Mapoly0013s0062
- Mapoly0025s0094
- Mapoly0062s0083

MapMan bin: RNA biosynthesis > transcriptional regulation > transcription factor (ARID)
Identifier: 15.5.25
Parent bin: RNA biosynthesis > transcriptional regulation
